Peptidoglycan biosynthesis in Pseudarthrobacter siccitolerans

Class: Cell wall biogenesis. Proteins placed by automatic annotation (unreviewed entries).

Member: D-alanine--D-alanine ligase (EC 6.3.2.4). Genes: ddl (ARTSIC4J27_1685, A0A024H132)
  2 D-alanine + ATP = D-alanyl-D-alanine + ADP + phosphate + H(+) [RHEA:11224]
Member: UDP-N-acetylmuramate dehydrogenase (EC 1.3.1.98). Genes: murB (ARTSIC4J27_1188, A0A024GZ64)
  UDP-N-acetyl-alpha-D-muramate + NADP(+) = UDP-N-acetyl-3-O-(1-carboxyvinyl)-alpha-D-glucosamine + NADPH + H(+) [RHEA:12248]
Member: glutamate racemase (EC 5.1.1.3). Genes: murI (ARTSIC4J27_1618, A0A024H0E8)
  L-glutamate = D-glutamate [RHEA:12813]
Member: UDP-N-acetylmuramoyl-L-alanine--D-glutamate ligase (EC 6.3.2.9). Genes: murD (ARTSIC4J27_2624, A0A024H4F0)
  UDP-N-acetyl-alpha-D-muramoyl-L-alanine + D-glutamate + ATP = UDP-N-acetyl-alpha-D-muramoyl-L-alanyl-D-glutamate + ADP + phosphate + H(+) [RHEA:16429]
Member: UDP-N-acetylglucosamine 1-carboxyvinyltransferase (EC 2.5.1.7). Genes: murA (ARTSIC4J27_1682, A0A024H0K7)
  phosphoenolpyruvate + UDP-N-acetyl-alpha-D-glucosamine = UDP-N-acetyl-3-O-(1-carboxyvinyl)-alpha-D-glucosamine + phosphate [RHEA:18681]
Member: UDP-N-acetylmuramate--L-alanine ligase (EC 6.3.2.8). Genes: murC (ARTSIC4J27_2621, A0A024H4I8)
  UDP-N-acetyl-alpha-D-muramate + L-alanine + ATP = UDP-N-acetyl-alpha-D-muramoyl-L-alanine + ADP + phosphate + H(+) [RHEA:23372]
Member: UDP-N-acetylmuramoyl-tripeptide--D-alanyl-D-alanine ligase (EC 6.3.2.10). Genes: murF (ARTSIC4J27_2626, A0A024H4J3)
  D-alanyl-D-alanine + UDP-N-acetyl-alpha-D-muramoyl-L-alanyl-gamma-D-glutamyl-meso-2,6-diaminopimelate + ATP = UDP-N-acetyl-alpha-D-muramoyl-L-alanyl-gamma-D-glutamyl-meso-2,6-diaminopimeloyl-D-alanyl-D-alanine + ADP + phosphate + H(+) [RHEA:28374]
Member: phospho-N-acetylmuramoyl-pentapeptide-transferase (EC 2.7.8.13). Genes: mraY (ARTSIC4J27_2625, A0A024H3A3)
  UDP-N-acetyl-alpha-D-muramoyl-L-alanyl-gamma-D-glutamyl-meso-2,6-diaminopimeloyl-D-alanyl-D-alanine + di-trans,octa-cis-undecaprenyl phosphate = di-trans,octa-cis-undecaprenyl diphospho-N-acetyl-alpha-D-muramoyl-L-alanyl-D-glutamyl-meso-2,6-diaminopimeloyl-D-alanyl-D-alanine + UMP [RHEA:28386]
Member: undecaprenyldiphospho-muramoylpentapeptide beta-N-acetylglucosaminyltransferase (EC 2.4.1.227). Genes: murG (ARTSIC4J27_2622, A0A024H431)
  di-trans,octa-cis-undecaprenyl diphospho-N-acetyl-alpha-D-muramoyl-L-alanyl-D-glutamyl-meso-2,6-diaminopimeloyl-D-alanyl-D-alanine + UDP-N-acetyl-alpha-D-glucosamine = di-trans,octa-cis-undecaprenyl diphospho-[N-acetyl-alpha-D-glucosaminyl-(1->4)]-N-acetyl-alpha-D-muramoyl-L-alanyl-D-glutamyl-meso-2,6-diaminopimeloyl-D-alanyl-D-alanine + UDP + H(+) [RHEA:31227]
Member: lipid II isoglutaminyl synthase (glutamine-hydrolyzing) (EC 6.3.5.13); glutaminase (EC 3.5.1.2). Genes: cobQ (ARTSIC4J27_1905, A0A024H185)
  beta-D-GlcNAc-(1->4)-Mur2Ac(oyl-L-Ala-gamma-D-Glu-L-Lys-D-Ala-D-Ala)-di-trans,octa-cis-undecaprenyl diphosphate + L-glutamine + ATP + H2O = beta-D-GlcNAc-(1->4)-Mur2Ac(oyl-L-Ala-D-isoglutaminyl-L-Lys-D-Ala-D-Ala)-di-trans,octa-cis-undecaprenyl diphosphate + L-glutamate + ADP + phosphate + H(+) [RHEA:57928]
  L-glutamine + H2O = L-glutamate + NH4(+) [RHEA:15889]
Member: lipid II isoglutaminyl synthase (glutamine-hydrolyzing) (EC 6.3.5.13). Genes: murE (ARTSIC4J27_1906, A0A024H2J4)
  beta-D-GlcNAc-(1->4)-Mur2Ac(oyl-L-Ala-gamma-D-Glu-L-Lys-D-Ala-D-Ala)-di-trans,octa-cis-undecaprenyl diphosphate + L-glutamine + ATP + H2O = beta-D-GlcNAc-(1->4)-Mur2Ac(oyl-L-Ala-D-isoglutaminyl-L-Lys-D-Ala-D-Ala)-di-trans,octa-cis-undecaprenyl diphosphate + L-glutamate + ADP + phosphate + H(+) [RHEA:57928]
  beta-D-GlcNAc-(1->4)-Mur2Ac(oyl-L-Ala-gamma-D-Glu-L-Lys-D-Ala-D-Ala)-di-trans,octa-cis-undecaprenyl diphosphate + ATP = beta-D-GlcNAc-(1->4)-Mur2Ac(oyl-L-Ala-gamma-D-O-P-Glu-L-Lys-D-Ala-D-Ala)-di-trans,octa-cis-undecaprenyl diphosphate + ADP [RHEA:59488]
  beta-D-GlcNAc-(1->4)-Mur2Ac(oyl-L-Ala-gamma-D-O-P-Glu-L-Lys-D-Ala-D-Ala)-di-trans,octa-cis-undecaprenyl diphosphate + NH4(+) = beta-D-GlcNAc-(1->4)-Mur2Ac(oyl-L-Ala-D-isoglutaminyl-L-Lys-D-Ala-D-Ala)-di-trans,octa-cis-undecaprenyl diphosphate + phosphate + H(+) [RHEA:57932]
Other members. Genes: murE (ARTSIC4J27_2627, A0A024H436), ARTSIC4J27_2964 (A0A024H557)
